Glycogen biosynthesis in Flavobacterium omnivorum

Class: Glycan biosynthesis. Proteins placed by automatic annotation (unreviewed entries).

Member: starch synthase (EC 2.4.1.21). Genes: glgA (SAMN04488062_1308, A0A1G8IYE3)
  [(1->4)-alpha-D-glucosyl](n) + ADP-alpha-D-glucose = [(1->4)-alpha-D-glucosyl](n+1) + ADP + H(+) [RHEA:18189]
Other members. Genes: glgB (SAMN04488062_13010, A0A1G8IZA1)
